Upstream protein: CD36
Organism: Homo sapiens
Modification: phosphorylation
Evidence: text mining, prediction, high-throughput screens or automatic expansion of pathway diagrams; not curated as such by hand; the effect may be indirect
Protein name: Platelet glycoprotein 4

Proteins and sites reported downstream:
1. HMGCR: Ser872 [REACH; PMID 33718197]
2. ITPR1: Tyr353 [REACH; PMID 32516742]
3. STAT3: Tyr705 [REACH; PMID 30567481]
4. SYK: Tyr525 [REACH; PMID 23395392]; Tyr526 [REACH; PMID 23395392]